GDP-alpha-D-mannose biosynthesis in Cottoperca gobio

Class: Nucleotide-sugar biosynthesis. Proteins placed by automatic annotation (unreviewed entries).

Sub-pathway: alpha-D-mannose 1-phosphate from D-fructose 6-phosphate
Step 1 of 2: mannose-6-phosphate isomerase (EC 5.3.1.8). Genes: mpi (A0A6J2PSX8)
  D-mannose 6-phosphate = D-fructose 6-phosphate [RHEA:12356]
Step 2 of 2: phosphomannomutase (EC 5.4.2.8). Genes: pmm1 (A0A6J2Q9C2), pmm2 (A0A6J2RAL5)
  alpha-D-mannose 1-phosphate = D-mannose 6-phosphate [RHEA:11140]

Not placed at a step:
Other members. Genes: gmppb (A0A6J2PLB8)
